One subsystem of AGORA2 Neisseria flavescens NRL30031 H210, a genome-scale metabolic model of Neisseria flavescens NRL30031 H210, version 2.01: 11 reactions and 11 genes.
Reactions are grouped by the subsystem they have in other AGORA2 strains.

- N6-(1,2-Dicarboxyethyl)-AMP ⇌ AMP + Fumarate in the cytoplasm. adenylsuccinate lyase (EC 4.3.2.2), encoded by NEIFLAOT_RS09895 or purB or purB or NEIFLAOT_RS09895.
- (S)-2-[5-Amino-1-(5-phospho-D-ribosyl)imidazole-4-carboxamido]succinate ⇌ 5-Amino-1-(5-Phospho-D-ribosyl)imidazole-4-carboxamide + Fumarate in the cytoplasm. adenylosuccinate lyase (EC 4.3.2.2), encoded by NEIFLAOT_RS09895 or purB or NEIFLAOT_RS09895 or purB.
- 10-Formyltetrahydrofolate + 5-Amino-1-(5-Phospho-D-ribosyl)imidazole-4-carboxamide ⇌ 5-Formamido-1-(5-phospho-D-ribosyl)imidazole-4-carboxamide + 5,6,7,8-Tetrahydrofolate in the cytoplasm. Phosphoribosylaminoimidazolecarboxamide Formyltransferase (EC 2.1.2.3), encoded by 546264.5.858_12.peg.
- Water + IMP ⇌ 5-Formamido-1-(5-phospho-D-ribosyl)imidazole-4-carboxamide in the cytoplasm. IMP Cyclohydrolase (EC 2.1.2.3, 3.5.4.10), encoded by 546264.5.858_12.peg.
- L-glutamine + Water + 5-Phospho-alpha-D-ribose 1-diphosphate → L-glutamate + Diphosphate + 5-Phospho-beta-D-ribosylamine in the cytoplasm. Glutamine Phosphoribosyldiphosphate Amidotransferase (EC 2.4.2.14), encoded by 546264.5.543.peg.
- ATP + Glycine + 5-Phospho-beta-D-ribosylamine → ADP + N1-(5-Phospho-D-ribosyl)glycinamide + proton + hydrogenphosphate in the cytoplasm. phosphoribosylglycinamide synthetase (EC 6.3.4.13), encoded by 546264.5.2020.peg.
- 10-Formyltetrahydrofolate + N1-(5-Phospho-D-ribosyl)glycinamide → N2-Formyl-N1-(5-phospho-D-ribosyl)glycinamide + proton + 5,6,7,8-Tetrahydrofolate in the cytoplasm. phosphoribosylglycinamide formyltransferase, irreversible (EC 2.1.2.2), encoded by 546264.5.2006_3.peg.
- ATP + N2-Formyl-N1-(5-phospho-D-ribosyl)glycinamide + L-glutamine + Water → ADP + 2-(Formamido)-N1-(5-phospho-D-ribosyl)acetamidine + L-glutamate + proton + hydrogenphosphate in the cytoplasm. Phosphoribosylformylglycinamidine Synthase (EC 6.3.5.3), encoded by 546264.5.796_5_6.peg or 546264.5.796_5_6.peg.
- ATP + 2-(Formamido)-N1-(5-phospho-D-ribosyl)acetamidine → ADP + 5-amino-1-(5-phospho-D-ribosyl)imidazole + 2 proton + hydrogenphosphate in the cytoplasm. phosphoribosylaminoimidazole synthase (EC 6.3.3.1), encoded by 546264.5.753_8.peg.
- 5-amino-1-(5-phospho-D-ribosyl)imidazole + ATP + Bicarbonate → 5-amino-1-(5-phospho-D-ribosyl)imidazole-4-carboxylate + ADP + proton + hydrogenphosphate in the cytoplasm. Phosphoribosylaminoimidazole carboxylase (EC 4.1.1.21), encoded by 546264.5.1288_22.peg or 546264.5.164_9.peg.
- 5-amino-1-(5-phospho-D-ribosyl)imidazole-4-carboxylate + L-aspartate + ATP → (S)-2-[5-Amino-1-(5-phospho-D-ribosyl)imidazole-4-carboxamido]succinate + ADP + proton + hydrogenphosphate in the cytoplasm. phosphoribosylaminoimidazolesuccinocarboxamide synthase (EC 6.3.2.6), encoded by 546264.5.210_10.peg.

Subsystem: Purine synthesis